L-lysine biosynthesis via DAP pathway in Thauera humireducens

Class: Amino-acid biosynthesis. Proteins placed by automatic annotation (unreviewed entries).

Sub-pathway: (S)-tetrahydrodipicolinate from L-aspartate
Step 2 of 4: aspartate-semialdehyde dehydrogenase (EC 1.2.1.11). Genes: asd (AC731_000725, A0A127KB72)
  L-aspartate 4-semialdehyde + phosphate + NADP(+) = 4-phospho-L-aspartate + NADPH + H(+) [RHEA:24284]
Step 3 of 4: 4-hydroxy-tetrahydrodipicolinate synthase (EC 4.3.3.7). Genes: dapA (AC731_001010, A0A140ID25)
  L-aspartate 4-semialdehyde + pyruvate = (2S,4S)-4-hydroxy-2,3,4,5-tetrahydrodipicolinate + H2O + H(+) [RHEA:34171]
Step 4 of 4: 4-hydroxy-tetrahydrodipicolinate reductase (EC 1.17.1.8). Genes: dapB (AC731_002010, A0A140IDK2)
  (S)-2,3,4,5-tetrahydrodipicolinate + NAD(+) + H2O = (2S,4S)-4-hydroxy-2,3,4,5-tetrahydrodipicolinate + NADH + H(+) [RHEA:35323]
  (S)-2,3,4,5-tetrahydrodipicolinate + NADP(+) + H2O = (2S,4S)-4-hydroxy-2,3,4,5-tetrahydrodipicolinate + NADPH + H(+) [RHEA:35331]

Sub-pathway: DL-2,6-diaminopimelate from (S)-tetrahydrodipicolinate
Step 1 of 1: diaminopimelate dehydrogenase (EC 1.4.1.16). Genes: AC731_001535 (A0A140IDB9)
  meso-2,6-diaminopimelate + NADP(+) + H2O = (S)-2-amino-6-oxoheptanedioate + NH4(+) + NADPH + H(+) [RHEA:13561]

Sub-pathway: LL-2,6-diaminopimelate from (S)-tetrahydrodipicolinate (succinylase route)
Step 1 of 3: 2,3,4,5-tetrahydropyridine-2,6-dicarboxylate N-succinyltransferase (EC 2.3.1.117). Genes: dapD (AC731_005160, A0A127K443)
  (S)-2,3,4,5-tetrahydrodipicolinate + succinyl-CoA + H2O = (S)-2-succinylamino-6-oxoheptanedioate + CoA [RHEA:17325]
Step 3 of 3: succinyl-diaminopimelate desuccinylase (EC 3.5.1.18). Genes: dapE (AC731_005170, A0A127K341)
  N-succinyl-(2S,6S)-2,6-diaminopimelate + H2O = (2S,6S)-2,6-diaminopimelate + succinate [RHEA:22608]

Sub-pathway: DL-2,6-diaminopimelate from LL-2,6-diaminopimelate
Step 1 of 1: diaminopimelate epimerase (EC 5.1.1.7). Genes: dapF (AC731_013390, A0A127K7A3)
  (2S,6S)-2,6-diaminopimelate = meso-2,6-diaminopimelate [RHEA:15393]

Sub-pathway: L-lysine from DL-2,6-diaminopimelate
Step 1 of 1: diaminopimelate decarboxylase (EC 4.1.1.20). Genes: lysA (AC731_017530, A0A127K9F8)
  meso-2,6-diaminopimelate + H(+) = L-lysine + CO2 [RHEA:15101]
